fwgem Scytosiphon promiscuus MALE: D-sorbitol degradation I
Organism: Scytosiphon promiscuus
3 reactions and 5 genes.

reaction | equation | compartment | EC | gene rule | PMID
D-sorbitol 2-dehydrogenase | D-sorbitol + NAD+ ⇌ keto-D-fructose + NADH + H+ | cytosol | - | S_promiscuus_M_contig28_8290_1 | -
RXN-14515 | keto-D-fructose → β-D-fructofuranose | cytosol | - | - | -
ATP:D-fructose 6-phosphotransferase | β-D-fructofuranose + ATP → H+ + β-D-fructofuranose 6-phosphate + ADP | cytosol | - | (S_promiscuus_M_contig28_8276_1) or (S_promiscuus_M_contig13_2417_1) or (S_promiscuus_M_contig5_14875_1) or (S_promiscuus_M_contig13_2417_1 and S_promiscuus_M_contig13_2418_1) | -

Genes: S_promiscuus_M_contig28_8276_1, S_promiscuus_M_contig13_2417_1, S_promiscuus_M_contig5_14875_1, S_promiscuus_M_contig13_2418_1, S_promiscuus_M_contig28_8290_1